MapMan bin: Polyamine metabolism > polyamine degradation
Species: Arabidopsis thaliana
Database: MapMan bin assignment (MapMan store resource 532)
Identifier: 8.5
Parent bin: Polyamine metabolism
Child terms with annotated genes: Polyamine metabolism > polyamine degradation > copper-containing amine oxidase (CuAO) (8); Polyamine metabolism > polyamine degradation > FAD-dependent polyamine oxidase activities (5)

Polyamine metabolism > polyamine degradation > copper-containing amine oxidase (CuAO) (8):
AT1G31710 AT4G12280 AO1 CuAO1 AT1G31690 AT1G31670 AT3G43670 AT4G12290

Polyamine metabolism > polyamine degradation > FAD-dependent polyamine oxidase activities (5):
PAO4 PAO3 PAO5 PAO2 PAO1
